Protein homeostasis > protein quality control > smallHsp holdase chaperone activities > class-M-II protein
Helianthus annuus, MapMan bin assignment (PLAZA 5.0)

Identifier: 19.1.8.9
Parent bin: Protein homeostasis > protein quality control > smallHsp holdase chaperone activities

Genes assigned to this bin (7):
HanXRQChr04g0097411, HanXRQChr04g0097521, HanXRQChr04g0097371, HanXRQChr04g0097581, HanXRQChr04g0097551, HanXRQChr04g0097601, HanXRQChr04g0097331
